MapMan bin: Vesicle trafficking > clathrin coated vesicle (CCV) machinery > AP-1 trans-Golgi network cargo adaptor complex > AP1/2B large beta subunit
Species: Cyanidioschyzon merolae
Database: MapMan bin assignment (Mercator4 X4, Ensembl Plants 39)
Identifier: 22.1.2.2
Parent bin: Vesicle trafficking > clathrin coated vesicle (CCV) machinery > AP-1 trans-Golgi network cargo adaptor complex

Genes assigned to this bin (1):
- CYME_CMR021C (adaptor-related protein complex 2, beta subunit)
